# Photosynthesis > photophosphorylation > photosystem I > PS-I complex > component PsaH

Organism: Lactuca sativa
Source: MapMan bin assignment (PLAZA 5.0)

Genes assigned to this bin (2):
- Lsat_1_v5_gn_1_35241
- Lsat_1_v5_gn_5_130901

Identifier: 1.1.4.2.8
Parent bin: Photosynthesis > photophosphorylation > photosystem I > PS-I complex
